A KEGG organism pathway
Organism: Jeotgalicoccus sp. ATCC 8456 (Prokaryotes > Bacteria > Bacilli > Jeotgalicoccus)
Genes are placed on KEGG's reference pathway by orthology. The organism may not use every step.

Reaction sequence 1:
1. D-Fructose 6-phosphate => D-Glucosamine 6-phosphate. L-Glutamine + D-Fructose 6-phosphate <=> L-Glutamate + D-Glucosamine 6-phosphate (R00768, EC 2.6.1.16). Catalysed by glutamine---fructose-6-phosphate transaminase (isomerizing): glmS (JEM45_05935).
2. D-Glucosamine 6-phosphate <=> alpha-D-Glucosamine 1-phosphate. alpha-D-Glucosamine 1-phosphate <=> D-Glucosamine 6-phosphate (R02060, EC 5.4.2.10). Catalysed by phosphoglucosamine mutase: JEM45_05950.
3. alpha-D-Glucosamine 1-phosphate => N-Acetyl-alpha-D-glucosamine 1-phosphate. Acetyl-CoA + alpha-D-Glucosamine 1-phosphate <=> CoA + N-Acetyl-alpha-D-glucosamine 1-phosphate (R05332, EC 2.3.1.157). Catalysed by bifunctional UDP-N-acetylglucosamine pyrophosphorylase / glucosamine-1-phosphate N-acetyltransferase: glmU (JEM45_08570).
4. N-Acetyl-alpha-D-glucosamine 1-phosphate => UDP-N-acetyl-alpha-D-glucosamine. UTP + N-Acetyl-alpha-D-glucosamine 1-phosphate <=> Diphosphate + UDP-N-acetyl-alpha-D-glucosamine (R00416, EC 2.7.7.23). Catalysed by bifunctional UDP-N-acetylglucosamine pyrophosphorylase / glucosamine-1-phosphate N-acetyltransferase: glmU.
5. UDP-N-acetyl-alpha-D-glucosamine => UDP-N-acetyl-3-(1-carboxyvinyl)-D-glucosamine. Phosphoenolpyruvate + UDP-N-acetyl-alpha-D-glucosamine <=> UDP-N-acetyl-3-(1-carboxyvinyl)-D-glucosamine + Orthophosphate (R00660, EC 2.5.1.7). Catalysed by UDP-N-acetylglucosamine 1-carboxyvinyltransferase: JEM45_09565, murA (JEM45_09675).
6. UDP-N-acetyl-3-(1-carboxyvinyl)-D-glucosamine => UDP-N-acetylmuramate. UDP-N-acetylmuramate + NAD+ <=> UDP-N-acetyl-3-(1-carboxyvinyl)-D-glucosamine + NADH + H+ (R03191, EC 1.3.1.98). Catalysed by UDP-N-acetylmuramate dehydrogenase: murB (JEM45_05285). Alternatively: UDP-N-acetylmuramate + NADP+ <=> UDP-N-acetyl-3-(1-carboxyvinyl)-D-glucosamine + NADPH + H+ (R03192, EC 1.3.1.98). Catalysed by UDP-N-acetylmuramate dehydrogenase: murB.

Further reactions:
  D-Glucosamine 6-phosphate => D-Fructose 6-phosphate. D-Glucosamine 6-phosphate + H2O <=> D-Fructose 6-phosphate + Ammonia (R00765, EC 3.5.99.6). Catalysed by glucosamine-6-phosphate deaminase: nagB (JEM45_10475).
  UDP-N-acetyl-alpha-D-glucosamine <=> UDP-N-acetyl-D-mannosamine (R00420, EC 5.1.3.14). Catalysed by UDP-N-acetylglucosamine 2-epimerase (non-hydrolysing): wecB (JEM45_09620).

This pathway is Amino sugar and nucleotide sugar metabolism - Jeotgalicoccus sp. ATCC 8456.
KEGG pathway jea00520
Class: Metabolism > Glycan biosynthesis and metabolism

Modules complete in this genome:
  UDP-GlcNAc biosynthesis, prokaryotes, Fru-6P => UDP-GlcNAc (M00909)
  UDP-MurNAc biosynthesis, Fru-6P => UDP-MurNAc (M00995)
